Organism: Zobellella taiwanensis. Proteins placed by automatic annotation (unreviewed entries).

Sub-pathway: 5-oxo-4,5-dihydro-2-furylacetate from catechol
Step 1 of 3: catechol 1,2-dioxygenase (EC 1.13.11.1). Genes: catA (C7I36_14395, A0A2P7QJY0)
  catechol + O2 = cis,cis-muconate + 2 H(+) [RHEA:23852]
Step 3 of 3: muconolactone Delta-isomerase (EC 5.3.3.4). Genes: catC (C7I36_14390, A0A2P7QJX9)
  (S)-muconolactone = (4,5-dihydro-5-oxofuran-2-yl)-acetate [RHEA:12348]

Pathway: beta-ketoadipate pathway (aromatic compound metabolism) in Zobellella taiwanensis.
